NAD(+) biosynthesis in Melissococcus plutonius ATCC 35311

Class: Cofactor biosynthesis. Proteins placed by automatic annotation (unreviewed entries).

Sub-pathway: iminoaspartate from L-aspartate (oxidase route)
Step 1 of 1: L-aspartate oxidase (EC 1.4.3.16). Genes: MPTP_0899 (F3YA33)
  L-aspartate + O2 = iminosuccinate + H2O2 [RHEA:25876]

Sub-pathway: nicotinate D-ribonucleotide from nicotinate
Step 1 of 1: nicotinate phosphoribosyltransferase (EC 6.3.4.21). Genes: MPTP_1581 (F3YBY1)
  5-phospho-alpha-D-ribose 1-diphosphate + nicotinate + ATP + H2O = nicotinate beta-D-ribonucleotide + ADP + phosphate + diphosphate [RHEA:36163]

Sub-pathway: deamido-NAD(+) from nicotinate D-ribonucleotide
Step 1 of 1: nicotinate-nucleotide adenylyltransferase (EC 2.7.7.18). Genes: nadD (MPTP_0583, F3Y973)
  nicotinate beta-D-ribonucleotide + ATP + H(+) = deamido-NAD(+) + diphosphate [RHEA:22860]

Sub-pathway: NAD(+) from deamido-NAD(+) (ammonia route)
Step 1 of 1: NAD(+) synthase (EC 6.3.1.5). Genes: nadE (MPTP_1580, F3YBY0)
  deamido-NAD(+) + NH4(+) + ATP = AMP + diphosphate + NAD(+) + H(+) [RHEA:21188]

Sub-pathway: quinolinate from iminoaspartate
Step 1 of 1: quinolinate synthase (EC 2.5.1.72). Genes: nadA (MPTP_0902, F3YA36)
  iminosuccinate + dihydroxyacetone phosphate = quinolinate + phosphate + 2 H2O + H(+) [RHEA:25888]

Not placed at a step:
Other members. Genes: MPTP_0901 (F3YA35)
